Organism: Nonomuraea aridisoli. Proteins placed by automatic annotation (unreviewed entries).

Sub-pathway: chorismate from D-erythrose 4-phosphate and phosphoenolpyruvate
Step 1 of 7: 3-deoxy-7-phosphoheptulonate synthase (EC 2.5.1.54). Genes: C1J01_23945 (A0A2W2EPH9)
  D-erythrose 4-phosphate + phosphoenolpyruvate + H2O = 7-phospho-2-dehydro-3-deoxy-D-arabino-heptonate + phosphate [RHEA:14717]
Step 2 of 7: 3-dehydroquinate synthase (EC 4.2.3.4). Genes: aroB (C1J01_32170, A0A2W2DPW1)
  7-phospho-2-dehydro-3-deoxy-D-arabino-heptonate = 3-dehydroquinate + phosphate [RHEA:21968]
Step 3 of 7: 3-dehydroquinate dehydratase (EC 4.2.1.10). Genes: aroQ (C1J01_40045, A0A2W2D6U4)
  3-dehydroquinate = 3-dehydroshikimate + H2O [RHEA:21096]
Step 4 of 7: shikimate dehydrogenase (NADP(+)) (EC 1.1.1.25); quinate/shikimate dehydrogenase [NAD(P)(+)] (EC 1.1.1.282); quinate/shikimate dehydrogenase (NAD(+)) (EC 1.1.1.24). Genes: aroE (C1J01_23970, A0A2W2DU36)
  shikimate + NADP(+) = 3-dehydroshikimate + NADPH + H(+) [RHEA:17737]
  shikimate + NAD(+) = 3-dehydroshikimate + NADH + H(+) [RHEA:17741]
  L-quinate + NAD(+) = 3-dehydroquinate + NADH + H(+) [RHEA:22364]
Step 5 of 7: shikimate kinase (EC 2.7.1.71). Genes: aroK (C1J01_08675, A0A2W2E9D6), aroK (C1J01_32175, A0A2W2FAV3)
  shikimate + ATP = 3-phosphoshikimate + ADP + H(+) [RHEA:13121]
Step 6 of 7: 3-phosphoshikimate 1-carboxyvinyltransferase (EC 2.5.1.19). Genes: aroA (C1J01_39255, A0A2W2DD46)
  3-phosphoshikimate + phosphoenolpyruvate = 5-O-(1-carboxyvinyl)-3-phosphoshikimate + phosphate [RHEA:21256]
Step 7 of 7: chorismate synthase (EC 4.2.3.5). Genes: aroC (C1J01_32180, A0A2W2DL72)
  5-O-(1-carboxyvinyl)-3-phosphoshikimate = chorismate + phosphate [RHEA:21020]

Pathway: chorismate biosynthesis (metabolic intermediate biosynthesis) in Nonomuraea aridisoli.
